Organism: Olea europaea var. sylvestris

Inferred computationally, by protein orthology, from the curated rice pathway; names of forms and residue numbers follow that pathway's proteins.

Steps (the source gives no order; links and order are inferred where one step's product is used by another):

Step 1. SnRK2 + ATP => phospho-SnRK2 + ADP
Equation: ATP + Homologues of SnRK2-like -> ADP + Homologues of phospho-SnRK2 like
Takes place in: cytosol
Enzyme or catalyst: Homologues of SnRK2-like, protein kinase activity
Where:
  Homologues of SnRK2-like = any of OE9A042457, OE9A029748, OE9A076388, OE9A001451
  Homologues of phospho-SnRK2 like = any of phospho-OE9A042457, phospho-OE9A029748, phospho-OE9A076388, phospho-OE9A001451
  phospho-OE9A042457: with phosphorylated residue
  phospho-OE9A029748: with phosphorylated residue
  phospho-OE9A076388: with phosphorylated residue
  phospho-OE9A001451: with phosphorylated residue
Followed by: step 3

Step 2. CPK6-like + 6 Ca++ -> activated CPK6-like
Equation: 4 Ca2+ + Homologues of CPK6 like -> Activated CPK6 like
Takes place in: cytosol
Negative regulators: PP2C
Where:
  Homologues of CPK6 like = any of OE9A037893, OE9A033363, OE9A064812
  Activated CPK6 like = complex of 4 Ca2+, Homologues of CPK6 like
  PP2C = any of Homologues of PP2C-30, Homologues of PP2C-like
  Homologues of PP2C-30 = any of OE9A090489, OE9A088701, OE9A101649, OE9A118246, OE9A042612, OE9A053514, OE9A057947
  Homologues of PP2C-like = any of OE9A081712, OE9A099194, OE9A009837, OE9A069952, OE9A056993, OE9A038727, OE9A047064, OE9A060402
Followed by: step 3

Step 3. SLAC1-like + ATP => phospho-SLAC1-like + ATP
Equation: ATP [cytosol] + OE9A060891 [plasma membrane] -> ADP [cytosol] + phospho-OE9A060891 [plasma membrane]
Enzyme or catalyst: Homologues of phospho-SnRK2 like [cytosol], protein kinase activity
Activated by: Activated CPK6 like [cytosol]
Where:
  phospho-OE9A060891: with phosphorylated residue

Step 4. PP2C and SAPK8 form an PP2C:SAPK8 complex
Equation: PP2C + Homologues of SnRK2-like -> PP2C:SnRK2 heterodimer
Takes place in: cytosol
Where:
  PP2C:SnRK2 heterodimer = complex of PP2C, Homologues of SnRK2-like

Step 5. KAT1-like + ATP -> phospho-KAT1-like + ADP
Equation: Homologues of KAT1 like [plasma membrane] + ATP [cytosol] -> ADP [cytosol] + Homologues of phospho KAT1 like [plasma membrane]
Where:
  Homologues of KAT1 like = any of OE9A009431, OE9A001367, OE9A017335, OE9A074005
  Homologues of phospho KAT1 like = any of phospho-OE9A009431, phospho-OE9A001367, phospho-OE9A017335, phospho-OE9A074005
  phospho-OE9A009431: with phosphorylated residue
  phospho-OE9A001367: with phosphorylated residue
  phospho-OE9A017335: with phosphorylated residue
  phospho-OE9A074005: with phosphorylated residue

Genes (27): OE9A001367, OE9A001451, OE9A009431, OE9A009837, OE9A017335, OE9A029748, OE9A033363, OE9A037893, OE9A038727, OE9A042457, OE9A042612, OE9A047064, OE9A053514, OE9A056993, OE9A057947, OE9A060402, OE9A060891, OE9A064812, OE9A069952, OE9A074005, OE9A076388, OE9A081712, OE9A088701, OE9A090489, OE9A099194, OE9A101649, OE9A118246

Name of the pathway: Abscisic acid (ABA) mediated signaling
Plant Reactome R-OES-3899351; GO: abscisic acid-activated signaling pathway (GO:0009738)

Parent pathway: ABA biosynthesis and mediated signaling; Response to Drought; HSFA7/ HSFA6B-regulatory network-induced by drought and ABA.; Response to salinity